# Phosphatidylinositol signaling system - Lethenteron reissneri (Far Eastern brook lamprey)
KEGG pathway lrj04070
Organism: Lethenteron reissneri (Far Eastern brook lamprey) (Eukaryotes > Animals > other Vertebrates > Jawless fishes)
Projected from a reference pathway through KEGG orthologs, so not all of it need apply to this organism.
Class: Environmental Information Processing > Signal transduction

Reactions
* 1D-myo-Inositol 3-phosphate => myo-Inositol. 1D-myo-Inositol 3-phosphate + H2O <=> myo-Inositol + Orthophosphate (R01187, EC 3.1.3.25). Catalysed by myo-inositol-1(or 4)-monophosphatase: 133354827.
* 1-Phosphatidyl-D-myo-inositol => 1,2-Diacyl-sn-glycerol + Inositol 1-phosphate. 1-Phosphatidyl-D-myo-inositol + H2O <=> Inositol 1-phosphate + 1,2-Diacyl-sn-glycerol (R03332, EC 3.1.4.11). Catalysed by phosphatidylinositol phospholipase C, gamma-1: 133340300, 133355776, 133362993; phosphatidylinositol phospholipase C, delta: 133345122, PLCD4 (133346021), 133346077; phosphatidylinositol phospholipase C, beta: 133341500, 133342426, 133342427, PLCB1 (133347146), 133352739, 133356255; phosphatidylinositol phospholipase C, epsilon: PLCE1 (133343258).
* Inositol 1-phosphate => myo-Inositol. Inositol 1-phosphate + H2O <=> myo-Inositol + Orthophosphate (R01185, EC 3.1.3.25). Catalysed by myo-inositol-1(or 4)-monophosphatase: 133354827.
* 1,2-Diacyl-sn-glycerol => Phosphatidate. ATP + 1,2-Diacyl-sn-glycerol <=> ADP + Phosphatidate (R02240, EC 2.7.1.107). Catalysed by diacylglycerol kinase (ATP): DGKQ (133343522), 133344771, 133346230, 133350176, 133351328, 133353981, 133357639.
* Phosphatidate => CDP-diacylglycerol. CTP + Phosphatidate <=> Diphosphate + CDP-diacylglycerol (R01799, EC 2.7.7.41). Catalysed by phosphatidate cytidylyltransferase: CDS2 (133350577), 133354512.
* 1-Phosphatidyl-D-myo-inositol => 1-Phosphatidyl-1D-myo-inositol 4-phosphate. ATP + 1-Phosphatidyl-D-myo-inositol <=> ADP + 1-Phosphatidyl-1D-myo-inositol 4-phosphate (R03361, EC 2.7.1.67). Catalysed by phosphatidylinositol 4-kinase A: PI4KA (133348508); phosphatidylinositol 4-kinase type 2: PI4K2B (133340445), 133343377; phosphatidylinositol 4-kinase B: 133343908, 133354257.
* 1-Phosphatidyl-1D-myo-inositol 4-phosphate => 1-Phosphatidyl-D-myo-inositol 4,5-bisphosphate. ATP + 1-Phosphatidyl-1D-myo-inositol 4-phosphate <=> ADP + 1-Phosphatidyl-D-myo-inositol 4,5-bisphosphate (R03469, EC 2.7.1.68). Catalysed by 1-phosphatidylinositol-4-phosphate 5-kinase: 133347898.
* 1-Phosphatidyl-D-myo-inositol 4,5-bisphosphate => D-myo-Inositol 1,4,5-trisphosphate + 1,2-Diacyl-sn-glycerol. 1-Phosphatidyl-D-myo-inositol 4,5-bisphosphate + H2O <=> D-myo-Inositol 1,4,5-trisphosphate + 1,2-Diacyl-sn-glycerol (R03435, EC 3.1.4.11). Catalysed by phosphatidylinositol phospholipase C, gamma-1: 133340300, 133355776, 133362993; phosphatidylinositol phospholipase C, delta: 133345122, PLCD4, 133346077; phosphatidylinositol phospholipase C, beta: 133341500, 133342426, 133342427, PLCB1, 133352739, 133356255; phosphatidylinositol phospholipase C, epsilon: PLCE1.
* D-myo-Inositol 1,4,5-trisphosphate => 1D-myo-Inositol 1,4-bisphosphate. D-myo-Inositol 1,4,5-trisphosphate + H2O <=> 1D-myo-Inositol 1,4-bisphosphate + Orthophosphate (R03394, EC 3.1.3.56). Catalysed by inositol polyphosphate 5-phosphatase INPP5A: INPP5A (133345474).
* 1D-myo-Inositol 1,4-bisphosphate => myo-Inositol 4-phosphate. 1D-myo-Inositol 1,3,4-trisphosphate + H2O <=> D-myo-Inositol 3,4-bisphosphate + Orthophosphate (R03427, EC 3.1.3.57). Catalysed by inositol polyphosphate 1-phosphatase: INPP1 (133345119).
* myo-Inositol 4-phosphate => myo-Inositol. myo-Inositol 4-phosphate + H2O <=> myo-Inositol + Orthophosphate (R01186, EC 3.1.3.25). Catalysed by myo-inositol-1(or 4)-monophosphatase: 133354827.
* D-myo-Inositol 1,4,5-trisphosphate => 1D-myo-Inositol 1,3,4,5-tetrakisphosphate. ATP + D-myo-Inositol 1,4,5-trisphosphate <=> ADP + 1D-myo-Inositol 1,3,4,5-tetrakisphosphate (R03433, EC 2.7.1.127). Catalysed by 1D-myo-inositol-triphosphate 3-kinase: 133341437, 133342341.
* 1D-myo-Inositol 1,3,4,5-tetrakisphosphate => 1D-myo-Inositol 1,3,4-trisphosphate. 1D-myo-Inositol 1,3,4,5-tetrakisphosphate + H2O <=> 1D-myo-Inositol 1,3,4-trisphosphate + Orthophosphate (R03430, EC 3.1.3.56). Catalysed by inositol polyphosphate 5-phosphatase INPP5A: INPP5A.
* 1D-myo-Inositol 1,3,4-trisphosphate => D-myo-Inositol 3,4-bisphosphate. 1D-myo-Inositol 1,4-bisphosphate + H2O <=> myo-Inositol 4-phosphate + Orthophosphate (R03393, EC 3.1.3.57). Catalysed by inositol polyphosphate 1-phosphatase: INPP1.
* 1D-myo-Inositol 1,3,4-trisphosphate => 1D-myo-Inositol 1,3,4,6-tetrakisphosphate. ATP + 1D-myo-Inositol 1,3,4-trisphosphate <=> ADP + 1D-myo-Inositol 1,3,4,6-tetrakisphosphate (R03429, EC 2.7.1.159). Catalysed by inositol-1,3,4-trisphosphate 5/6-kinase / inositol-tetrakisphosphate 1-kinase: ITPK1 (133347297).
* 1D-myo-Inositol 1,3,4,6-tetrakisphosphate => 1D-myo-Inositol 1,3,4,5,6-pentakisphosphate. ATP + 1D-myo-Inositol 1,3,4,6-tetrakisphosphate <=> ADP + 1D-myo-Inositol 1,3,4,5,6-pentakisphosphate (R03478, EC 2.7.1.140). Catalysed by inositol-polyphosphate multikinase: IPMK (133350703).
* 1D-myo-Inositol 1,3,4,5,6-pentakisphosphate => Phytic acid. Phytic acid + ADP <=> 1D-myo-Inositol 1,3,4,5,6-pentakisphosphate + ATP (R05202, EC 2.7.1.158). Catalysed by inositol-pentakisphosphate 2-kinase: 133356697.
* Phytic acid => 1-Diphosinositol pentakisphosphate. ATP + Phytic acid <=> ADP + 1-Diphosinositol pentakisphosphate (R05799, EC 2.7.4.24). Catalysed by inositol-hexakisphosphate/diphosphoinositol-pentakisphosphate 1-kinase: 133346783, 133354197, 133354288.
* 1-Diphosinositol pentakisphosphate => 1D-myo-Inositol 1,5-bis(diphosphate) 2,3,4,6-tetrakisphosphate. ATP + 1-Diphosinositol pentakisphosphate <=> ADP + 1D-myo-Inositol 1,5-bis(diphosphate) 2,3,4,6-tetrakisphosphate (R10548, EC 2.7.4.21). Catalysed by inositol-hexakisphosphate 5-kinase: 133351648, 133351676, IP6K2 (133351782), 133355446, 133355581.
* Phytic acid => 5-PP-InsP5. ATP + Phytic acid <=> ADP + 5-PP-InsP5 (R09087, EC 2.7.4.21). Catalysed by inositol-hexakisphosphate 5-kinase: 133351648, 133351676, IP6K2, 133355446, 133355581.
* 5-PP-InsP5 => 1D-myo-Inositol 1,5-bis(diphosphate) 2,3,4,6-tetrakisphosphate. ATP + 5-PP-InsP5 <=> ADP + 1D-myo-Inositol 1,5-bis(diphosphate) 2,3,4,6-tetrakisphosphate (R08964, EC 2.7.4.24). Catalysed by inositol-hexakisphosphate/diphosphoinositol-pentakisphosphate 1-kinase: 133346783, 133354197, 133354288.
* 1D-myo-Inositol 1,3,4-trisphosphate => D-myo-Inositol 1,3-bisphosphate. 1D-myo-Inositol 1,3,4-trisphosphate + H2O <=> D-myo-Inositol 1,3-bisphosphate + Orthophosphate (R10950, EC 3.1.3.66). Catalysed by inositol polyphosphate-4-phosphatase: 133350014, 133350016, 133357714.
* 1D-myo-Inositol 1,3,4,5-tetrakisphosphate => 1D-myo-Inositol 1,3,4,5,6-pentakisphosphate. ATP + 1D-myo-Inositol 1,3,4,5-tetrakisphosphate <=> ADP + 1D-myo-Inositol 1,3,4,5,6-pentakisphosphate (R10953, EC 2.7.1.151). Catalysed by inositol-polyphosphate multikinase: IPMK.
* D-myo-Inositol 1,4,5-trisphosphate => 1D-myo-Inositol 1,4,5,6-tetrakisphosphate. ATP + D-myo-Inositol 1,4,5-trisphosphate <=> ADP + 1D-myo-Inositol 1,4,5,6-tetrakisphosphate (R05800, EC 2.7.1.151). Catalysed by inositol-polyphosphate multikinase: IPMK.
* 1D-myo-Inositol 1,4,5,6-tetrakisphosphate => 1D-myo-Inositol 1,3,4,5,6-pentakisphosphate. ATP + 1D-myo-Inositol 1,4,5,6-tetrakisphosphate <=> ADP + 1D-myo-Inositol 1,3,4,5,6-pentakisphosphate (R05801, EC 2.7.1.151). Catalysed by inositol-polyphosphate multikinase: IPMK.
* 1-Phosphatidyl-D-myo-inositol 4,5-bisphosphate => 1-Phosphatidyl-1D-myo-inositol 4-phosphate. 1-Phosphatidyl-D-myo-inositol 4,5-bisphosphate + H2O <=> 1-Phosphatidyl-1D-myo-inositol 4-phosphate + Orthophosphate (R04404, EC 3.1.3.36). Catalysed by inositol polyphosphate 5-phosphatase INPP5B/F: 133354831, INPP5B (133356906); synaptojanin: SYNJ1 (133343727).
* 1-Phosphatidyl-1D-myo-inositol 4-phosphate => 1-Phosphatidyl-1D-myo-inositol 3,4-bisphosphate. ATP + 1-Phosphatidyl-1D-myo-inositol 4-phosphate <=> ADP + 1-Phosphatidyl-1D-myo-inositol 3,4-bisphosphate (R05795, EC 2.7.1.154). Catalysed by phosphatidylinositol-4-phosphate 3-kinase: 133343011, 133343057, 133350335; phosphoinositide-3-kinase regulatory subunit alpha/beta/delta: 133352049.
* 1-Phosphatidyl-1D-myo-inositol 3,4-bisphosphate => 1-Phosphatidyl-1D-myo-inositol 3-phosphate. D-myo-Inositol 3,4-bisphosphate + H2O <=> 1D-myo-Inositol 3-phosphate + Orthophosphate (R04372, EC 3.1.3.66). Catalysed by inositol polyphosphate-4-phosphatase: 133350014, 133350016, 133357714.
* 1-Phosphatidyl-1D-myo-inositol 3-phosphate => 1-Phosphatidyl-D-myo-inositol. 1-Phosphatidyl-1D-myo-inositol 3-phosphate + H2O <=> 1-Phosphatidyl-D-myo-inositol + Orthophosphate (R03363, EC 3.1.3.67). Catalysed by phosphatidylinositol-3,4,5-trisphosphate 3-phosphatase and dual-specificity protein phosphatase PTEN: 133359462.
* 1-Phosphatidyl-D-myo-inositol => 1-Phosphatidyl-1D-myo-inositol 3-phosphate. ATP + 1-Phosphatidyl-D-myo-inositol <=> ADP + 1-Phosphatidyl-1D-myo-inositol 3-phosphate (R03362, EC 2.7.1.137, 2.7.1.154). Catalysed by phosphatidylinositol 3-kinase: PIK3C3 (133355123); phosphatidylinositol-4-phosphate 3-kinase: 133343011, 133343057, 133350335; phosphoinositide-3-kinase regulatory subunit alpha/beta/delta: 133352049.
* 1-Phosphatidyl-1D-myo-inositol 3-phosphate => 1-Phosphatidyl-1D-myo-inositol 3,5-bisphosphate. ATP + 1-Phosphatidyl-1D-myo-inositol 3-phosphate <=> ADP + 1-Phosphatidyl-1D-myo-inositol 3,5-bisphosphate (R05802, EC 2.7.1.150). Catalysed by 1-phosphatidylinositol-3-phosphate 5-kinase: PIKFYVE (133345185).
* 1-Phosphatidyl-1D-myo-inositol 3,5-bisphosphate => 1-Phosphatidyl-1D-myo-inositol 5-phosphate. 1-Phosphatidyl-1D-myo-inositol 3,5-bisphosphate + H2O <=> 1-Phosphatidyl-1D-myo-inositol 5-phosphate + Orthophosphate (R10928, EC 3.1.3.95). Catalysed by myotubularin-related protein 1/2: MTMR2 (133343016); myotubularin-related protein 3/4: 133348436; myotubularin-related protein 6/7/8: 133343008; myotubularin-related protein 14: MTMR14 (133356391).
* 1-Phosphatidyl-1D-myo-inositol 5-phosphate => 1-Phosphatidyl-D-myo-inositol 4,5-bisphosphate. ATP + 1-Phosphatidyl-1D-myo-inositol 5-phosphate <=> ADP + 1-Phosphatidyl-D-myo-inositol 4,5-bisphosphate (R05803, EC 2.7.1.149). Catalysed by 1-phosphatidylinositol-5-phosphate 4-kinase: 133346190, 133355754, 133358783.
* 1-Phosphatidyl-D-myo-inositol 4,5-bisphosphate => Phosphatidylinositol-3,4,5-trisphosphate. ATP + 1-Phosphatidyl-D-myo-inositol 4,5-bisphosphate <=> ADP + Phosphatidylinositol-3,4,5-trisphosphate (R04545, EC 2.7.1.153). Catalysed by phosphatidylinositol-4,5-bisphosphate 3-kinase catalytic subunit alpha/beta/delta: PIK3CD (133351084); phosphoinositide-3-kinase regulatory subunit alpha/beta/delta: 133352049.
* Phosphatidylinositol-3,4,5-trisphosphate => 1-Phosphatidyl-D-myo-inositol 4,5-bisphosphate. Phosphatidylinositol-3,4,5-trisphosphate + H2O <=> 1-Phosphatidyl-D-myo-inositol 4,5-bisphosphate + Orthophosphate (R04513, EC 3.1.3.67). Catalysed by phosphatidylinositol-3,4,5-trisphosphate 3-phosphatase and dual-specificity protein phosphatase PTEN: 133359462.
* 1-Phosphatidyl-D-myo-inositol 4,5-bisphosphate => 1-Phosphatidyl-1D-myo-inositol 5-phosphate. 1-Phosphatidyl-D-myo-inositol 4,5-bisphosphate + H2O <=> 1-Phosphatidyl-1D-myo-inositol 5-phosphate + Orthophosphate (R08981, EC 3.1.3.78). Catalysed by phosphatidylinositol-4,5-bisphosphate 4-phosphatase: 133357808, 133357983.
* Phosphatidylinositol-3,4,5-trisphosphate => 1-Phosphatidyl-1D-myo-inositol 3,4-bisphosphate. Phosphatidylinositol-3,4,5-trisphosphate + H2O <=> 1-Phosphatidyl-1D-myo-inositol 3,4-bisphosphate + Orthophosphate (R09827, EC 3.1.3.36, 3.1.3.86). Catalysed by inositol polyphosphate 5-phosphatase INPP5B/F: 133354831, INPP5B; phosphatidylinositol-3,4,5-trisphosphate 5-phosphatase 2: 133357232, 133357233; synaptojanin: SYNJ1.
* 1-Phosphatidyl-1D-myo-inositol 4-phosphate => 1,2-Diacyl-sn-glycerol + 1D-myo-Inositol 1,4-bisphosphate. 1-Phosphatidyl-1D-myo-inositol 4-phosphate + H2O <=> 1D-myo-Inositol 1,4-bisphosphate + 1,2-Diacyl-sn-glycerol (R10952, EC 3.1.4.11). Catalysed by phosphatidylinositol phospholipase C, gamma-1: 133340300, 133355776, 133362993; phosphatidylinositol phospholipase C, delta: 133345122, PLCD4, 133346077; phosphatidylinositol phospholipase C, beta: 133341500, 133342426, 133342427, PLCB1, 133352739, 133356255; phosphatidylinositol phospholipase C, epsilon: PLCE1.
* 1-Phosphatidyl-1D-myo-inositol 4-phosphate => 1-Phosphatidyl-D-myo-inositol. 1-Phosphatidyl-1D-myo-inositol 4-phosphate + H2O <=> 1-Phosphatidyl-D-myo-inositol + Orthophosphate (R11680, EC 3.1.3.-). Catalysed by phosphatidylinositol 4-phosphatase: SACM1L (133340254); phosphatidylinositol 4-phosphatase: INPP5F (133343264).
* 1-Phosphatidyl-D-myo-inositol => 1-Phosphatidyl-1D-myo-inositol 5-phosphate. ATP + 1-Phosphatidyl-D-myo-inositol <=> ADP + 1-Phosphatidyl-1D-myo-inositol 5-phosphate (R10951, EC 2.7.1.150). Catalysed by 1-phosphatidylinositol-3-phosphate 5-kinase: PIKFYVE.

Other genes on the map
* CALM1 (133341316): calmodulin-1 [K02183]
* CALM2 (133342379): calmodulin-2 isoform X1 [K02183]
* 133352568: calmodulin [K02183]
* 133362997: calmodulin [K02183]
* 133340618: protein kinase C alpha type-like [K02677; EC 2.7.11.13]
* 133351784: inositol 1,4,5-triphosphate receptor type 1 [K04958]
* 133356515: inositol 1,4,5-triphosphate receptor type 1 [K04958]
* 133356815: inositol 1,4,5-triphosphate receptor type 1 [K04958]
* BPNT2 (133349180): Golgi-resident adenosine 3',5'-bisphosphate 3'-phosphatase [K15759; EC 3.1.3.7]
* 133358823: LOW QUALITY PROTEIN: protein kinase C beta type-like [K19662; EC 2.7.11.13]
